Glycolysis in Brucella oryzae

Class: Carbohydrate degradation. Proteins placed by automatic annotation (unreviewed entries).

Sub-pathway: D-glyceraldehyde 3-phosphate and glycerone phosphate from D-glucose
Step 2 of 4: glucose-6-phosphate isomerase (EC 5.3.1.9). Genes: pgi (C3731_13470, A0A2S7IYP1)
  alpha-D-glucose 6-phosphate = beta-D-fructose 6-phosphate [RHEA:11816]
Step 4 of 4: fructose-bisphosphate aldolase (EC 4.1.2.13). Genes: C3731_10555 (A0A2S7J0A0), C3731_00570 (A0A2S7J5F9)
  beta-D-fructose 1,6-bisphosphate = D-glyceraldehyde 3-phosphate + dihydroxyacetone phosphate [RHEA:14729]

Sub-pathway: D-glyceraldehyde 3-phosphate from glycerone phosphate
Step 1 of 1: triose-phosphate isomerase (EC 5.3.1.1). Genes: tpiA (C3731_14440, A0A2S7IY31), C3731_10535 (A0A2S7J0A9)
  D-glyceraldehyde 3-phosphate = dihydroxyacetone phosphate [RHEA:18585]

Sub-pathway: pyruvate from D-glyceraldehyde 3-phosphate
Step 2 of 5: phosphoglycerate kinase (EC 2.7.2.3). Genes: pgk (C3731_00580, A0A2S7J5L6)
  (2R)-3-phosphoglycerate + ATP = (2R)-3-phospho-glyceroyl phosphate + ADP [RHEA:14801]
Step 3 of 5: phosphoglycerate mutase (2,3-diphosphoglycerate-dependent) (EC 5.4.2.11); phosphoglycerate mutase (2,3-diphosphoglycerate-independent) (EC 5.4.2.12). Genes: gpmA (C3731_11150, A0A2S7IZR6)
  (2R)-2-phosphoglycerate = (2R)-3-phosphoglycerate [RHEA:15901]
Step 4 of 5: phosphopyruvate hydratase (EC 4.2.1.11). Genes: eno (C3731_14415, A0A2S7IY63)
  (2R)-2-phosphoglycerate = phosphoenolpyruvate + H2O [RHEA:10164]
Step 5 of 5: pyruvate kinase (EC 2.7.1.40). Genes: pyk (C3731_00485, A0A2S7J5D3)
  pyruvate + ATP = phosphoenolpyruvate + ADP + H(+) [RHEA:18157]
